1-deoxy-D-xylulose 5-phosphate biosynthesis in Mycobacterium tuberculosis H37Ra

Class: Metabolic intermediate biosynthesis. Proteins placed by automatic annotation (unreviewed entries).

Other members. Genes: dxs2 (MRA_3419, A5U853)
